Organism: Polymorphum gilvum SL003B-26A1. Proteins placed by automatic annotation (unreviewed entries).

Member: glutathione gamma-glutamate hydrolase (EC 3.4.19.13); gamma-glutamyltransferase (EC 2.3.2.2). Genes: SL003B_0199 (F2J0A3)
  an S-substituted glutathione + H2O = an S-substituted L-cysteinylglycine + L-glutamate [RHEA:59468]
  glutathione + H2O = L-cysteinylglycine + L-glutamate [RHEA:28807]
  an N-terminal (5-L-glutamyl)-[peptide] + an alpha-amino acid = 5-L-glutamyl amino acid + an N-terminal L-alpha-aminoacyl-[peptide] [RHEA:23904]

Pathway: glutathione metabolism (sulfur metabolism) in Polymorphum gilvum SL003B-26A1.
